Acetyl-CoA biosynthesis in Paraburkholderia monticola

Class: Metabolic intermediate biosynthesis. Proteins placed by automatic annotation (unreviewed entries).

Sub-pathway: acetyl-CoA from acetate
Step 1 of 2: acetate kinase (EC 2.7.2.1). Genes: ackA (CI15_31525, A0A149PAR2), ackA (CI15_28280, A0A149PDB2), ackA (CI15_25435, A0A149PFR4)
  acetate + ATP = acetyl phosphate + ADP [RHEA:11352]
